FoF1-type ATP synthase in Vicingaceae bacterium

Genome GCA_030584125.1 (Bacteroidota); 8 of 12 orthologous groups present.

- AtpA, FoF1-type ATP synthase, alpha subunit (COG0056; EC 7.1.2.2): QY303_12510 (WKZ74957.1, 526 aa)
  ATP + H2O + 4 H(+)(in) = ADP + phosphate + 5 H(+)(out)
- AtpD, FoF1-type ATP synthase, beta subunit (COG0055; EC 7.1.2.2): QY303_11635 (WKZ74788.1, 502 aa)
  ATP + H2O + 4 H(+)(in) = ADP + phosphate + 5 H(+)(out)
- AtpG, FoF1-type ATP synthase, gamma subunit (COG0224; EC 7.1.2.2): QY303_12515 (WKZ74958.1, 290 aa)
  ATP + H2O + 4 H(+)(in) = ADP + phosphate + 5 H(+)(out)
- AtpH, FoF1-type ATP synthase, delta subunit (COG0712; EC 7.1.2.2): QY303_12505 (WKZ74956.1, 186 aa)
  ATP + H2O + 4 H(+)(in) = ADP + phosphate + 5 H(+)(out)
- AtpC, FoF1-type ATP synthase, epsilon subunit (COG0355; EC 7.1.2.2): QY303_11640 (WKZ74789.1, 79 aa)
  ATP + H2O + 4 H(+)(in) = ADP + phosphate + 5 H(+)(out)
- AtpB, FoF1-type ATP synthase, membrane subunit a (COG0356; EC 7.1.2.2): QY303_12490 (WKZ74953.1, 366 aa)
  ATP + H2O + 4 H(+)(in) = ADP + phosphate + 5 H(+)(out)
- AtpF, FoF1-type ATP synthase, membrane subunit b or b' (COG0711; EC 7.1.2.2): QY303_12500 (WKZ74955.1, 162 aa)
  ATP + H2O + 4 H(+)(in) = ADP + phosphate + 5 H(+)(out)
- AtpE, FoF1-type ATP synthase, membrane subunit c/Archaeal/vacuolar-type H+-ATPase, subunit K (COG0636; EC 7.1.2.2): QY303_12495 (WKZ74954.1, 81 aa)
  ATP + H2O + 4 H(+)(in) = ADP + phosphate + 5 H(+)(out)
Not found in this genome: AtpI (COG3312), AtpZ (COG5336), Atp1 (COG5756), AtpR (COG5757)
